Organism: Selaginella moellendorffii
Source: MapMan bin assignment (PLAZA 5.0)

Genes assigned to this bin (2):
- SMO367G1118
- SMO343G0151

MapMan bin: RNA biosynthesis > RNA polymerase II-dependent transcription > transcription co-activation > MEDIATOR complex > tail module > component MED5/MED24/MED33
Identifier: 15.3.4.4.3.3
Parent bin: RNA biosynthesis > RNA polymerase II-dependent transcription > transcription co-activation > MEDIATOR complex > tail module
